Organism: Simkania negevensis Z, genome GCF_000237205.1 (Chlamydiota); 2 of 5 orthologous groups of one pathway present.

- GcvH, Glycine cleavage system protein H (lipoate-binding) (COG0509): SNE_RS02830 (WP_013942811.1, 119 aa)
- Lpd, Dihydrolipoyl dehydrogenase (COG1249; EC 1.8.1.4): SNE_RS00275 (WP_148258893.1, 706 aa), SNE_RS01585 (WP_013942543.1, 468 aa), SNE_RS05900 (WP_148258967.1, 461 aa), SNE_RS08100 (WP_013943913.1, 462 aa), SNE_RS09115 (WP_041419432.1, 469 aa), SNE_RS09545 (WP_013944211.1, 459 aa)
  N(6)-[(R)-dihydrolipoyl]-L-lysyl-[protein] + NAD(+) = N(6)-[(R)-lipoyl]-L-lysyl-[protein] + NADH + H(+)
Not found in this genome: GcvP1 (COG0403), GcvP2 (COG1003), GcvT (COG0404)

Pathway or system: Glycine cleavage.
